# Citrate cycle (TCA cycle) - Legionella sainthelensi
KEGG pathway lsh00020
Organism: Legionella sainthelensi (Prokaryotes > Bacteria > other Gammaproteobacteria > Legionella)
Genes are placed on KEGG's reference pathway by orthology. The organism may not use every step.
Class: Metabolism > Carbohydrate metabolism

The citrate cycle (TCA cycle, Krebs cycle) is an important aerobic pathway for the final steps of the oxidation of carbohydrates and fatty acids. The cycle starts with acetyl-CoA, the activated form of acetate, derived from glycolysis and pyruvate oxidation for carbohydrates and from beta oxidation of fatty acids. The two-carbon acetyl group in acetyl-CoA is transferred to the four-carbon compound of oxaloacetate to form the six-carbon compound of citrate. In a series of reactions two carbons in citrate are oxidized to CO2 and the reaction pathway supplies NADH for use in the oxidative phosphorylation and other metabolic processes. The pathway also supplies important precursor metabolites including 2-oxoglutarate. At the end of the cycle the remaining four-carbon part is transformed back to oxaloacetate. According to the genome sequence data, many organisms seem to lack genes for the full cycle, but contain genes for specific segments.

## Citrate cycle (TCA cycle, Krebs cycle) (module M00009, complete in this genome)
(1) Acetyl-CoA + Oxaloacetate <=> Citrate. Citrate + CoA <=> Acetyl-CoA + H2O + Oxaloacetate (R00351, EC 2.3.3.1, 2.3.3.5). Catalysed by citrate synthase: gltA (CAB17_13120); 2-methylcitrate synthase: CAB17_14345.
(2) Citrate <=> Isocitrate. Citrate <=> cis-Aconitate + H2O (R01325, EC 4.2.1.3). Catalysed by aconitate hydratase A / 2-methylisocitrate dehydratase: CAB17_06415, acnA (CAB17_13635). Then: Isocitrate <=> cis-Aconitate + H2O (R01900, EC 4.2.1.3). Catalysed by aconitate hydratase A / 2-methylisocitrate dehydratase: CAB17_06415, acnA. Alternatively: Citrate <=> Isocitrate (R01324, EC 4.2.1.3). Catalysed by aconitate hydratase A / 2-methylisocitrate dehydratase: CAB17_06415, acnA.
(3) Isocitrate => 2-Oxoglutarate. Isocitrate + NADP+ <=> Oxalosuccinate + NADPH + H+ (R01899, EC 1.1.1.42). Catalysed by isocitrate dehydrogenase: CAB17_15595. Then: Oxalosuccinate <=> 2-Oxoglutarate + CO2 (R00268, EC 1.1.1.42). Catalysed by isocitrate dehydrogenase: CAB17_15595. Alternatively: Isocitrate + NADP+ <=> 2-Oxoglutarate + CO2 + NADPH + H+ (R00267, EC 1.1.1.42). Catalysed by isocitrate dehydrogenase: CAB17_15595.
(4) 2-Oxoglutarate + Enzyme N6-(lipoyl)lysine => [Dihydrolipoyllysine-residue succinyltransferase] S-succinyldihydrolipoyllysine. 2-Oxoglutarate + Thiamin diphosphate <=> 3-Carboxy-1-hydroxypropyl-ThPP + CO2 (R00621, EC 1.2.4.2). Catalysed by 2-oxoglutarate dehydrogenase E1 component: CAB17_06095. Then: 3-Carboxy-1-hydroxypropyl-ThPP + Enzyme N6-(lipoyl)lysine <=> [Dihydrolipoyllysine-residue succinyltransferase] S-succinyldihydrolipoyllysine + Thiamin diphosphate (R03316, EC 1.2.4.2). Catalysed by 2-oxoglutarate dehydrogenase E1 component: CAB17_06095. Alternatively: 2-Oxoglutarate + Enzyme N6-(lipoyl)lysine <=> [Dihydrolipoyllysine-residue succinyltransferase] S-succinyldihydrolipoyllysine + CO2 (R01700, EC 1.2.4.2). Catalysed by 2-oxoglutarate dehydrogenase E1 component: CAB17_06095.
(5) [Dihydrolipoyllysine-residue succinyltransferase] S-succinyldihydrolipoyllysine <=> Succinyl-CoA + Enzyme N6-(dihydrolipoyl)lysine. Succinyl-CoA + Enzyme N6-(dihydrolipoyl)lysine <=> CoA + [Dihydrolipoyllysine-residue succinyltransferase] S-succinyldihydrolipoyllysine (R02570, EC 2.3.1.61). Catalysed by 2-oxoglutarate dehydrogenase E2 component (dihydrolipoamide succinyltransferase): odhB (CAB17_06100).
(6) Enzyme N6-(dihydrolipoyl)lysine <=> Enzyme N6-(lipoyl)lysine. Enzyme N6-(dihydrolipoyl)lysine + NAD+ <=> Enzyme N6-(lipoyl)lysine + NADH + H+ (R07618, EC 1.8.1.4). Catalysed by dihydrolipoyl dehydrogenase: lpdA (CAB17_13330).
(7) Succinyl-CoA <=> Succinate. ATP + Succinate + CoA <=> ADP + Orthophosphate + Succinyl-CoA (R00405, EC 6.2.1.5). Catalysed by succinyl-CoA synthetase alpha subunit: sucD (CAB17_06110); succinyl-CoA synthetase beta subunit: CAB17_06105.
(8) Succinate <=> Fumarate. Quinone + Succinate <=> Hydroquinone + Fumarate (R02164, EC 1.3.5.1). Catalysed by succinate dehydrogenase flavoprotein subunit: CAB17_06085; succinate dehydrogenase iron-sulfur subunit: CAB17_06090, CAB17_07595; succinate dehydrogenase cytochrome b subunit: sdhC (CAB17_06075); succinate dehydrogenase membrane anchor subunit: sdhD (CAB17_06080).
(9) Fumarate <=> (S)-Malate. (S)-Malate <=> Fumarate + H2O (R01082, EC 4.2.1.2). Catalysed by fumarate hydratase, class II: fumC (CAB17_04705).
(10) (S)-Malate <=> Oxaloacetate. (S)-Malate + NAD+ <=> Oxaloacetate + NADH + H+ (R00342, EC 1.1.1.37). Catalysed by malate dehydrogenase: CAB17_01030.

## Pyruvate oxidation, pyruvate => acetyl-CoA (module M00307, complete in this genome)
(1) Pyruvate + Thiamin diphosphate => 2-(alpha-Hydroxyethyl)thiamine diphosphate. Pyruvate + Thiamin diphosphate <=> 2-(alpha-Hydroxyethyl)thiamine diphosphate + CO2 (R00014, EC 1.2.4.1). Catalysed by pyruvate dehydrogenase E1 component: aceE (CAB17_13320).
(2) 2-(alpha-Hydroxyethyl)thiamine diphosphate + Enzyme N6-(lipoyl)lysine <=> [Dihydrolipoyllysine-residue acetyltransferase] S-acetyldihydrolipoyllysine + Thiamin diphosphate (R03270, EC 1.2.4.1). Catalysed by pyruvate dehydrogenase E1 component: aceE.
(3) [Dihydrolipoyllysine-residue acetyltransferase] S-acetyldihydrolipoyllysine <=> Acetyl-CoA + Enzyme N6-(dihydrolipoyl)lysine. Acetyl-CoA + Enzyme N6-(dihydrolipoyl)lysine <=> CoA + [Dihydrolipoyllysine-residue acetyltransferase] S-acetyldihydrolipoyllysine (R02569, EC 2.3.1.12). Catalysed by pyruvate dehydrogenase E2 component (dihydrolipoyllysine-residue acetyltransferase): aceF (CAB17_13325).
Alternative to steps 1-3: Pyruvate => Acetyl-CoA. Pyruvate + CoA + NAD+ <=> Acetyl-CoA + CO2 + NADH + H+ (R00209, EC 1.2.1.104). Catalysed by pyruvate dehydrogenase E1 component: aceE; dihydrolipoyl dehydrogenase: lpdA; pyruvate dehydrogenase E2 component (dihydrolipoyllysine-residue acetyltransferase): aceF.
(4) Enzyme N6-(dihydrolipoyl)lysine <=> Enzyme N6-(lipoyl)lysine. Reaction R07618 (lpdA), as in step 6 of module M00009.

## Modules complete in this genome
Citrate cycle, first carbon oxidation, oxaloacetate => 2-oxoglutarate (M00010)
Citrate cycle, second carbon oxidation, 2-oxoglutarate => oxaloacetate (M00011)
Citrate cycle (TCA cycle, Krebs cycle) (M00009)
Pyruvate oxidation, pyruvate => acetyl-CoA (M00307)
Methylcitrate cycle (M00982)
